Organism: Nocardiopsis flavescens. Proteins placed by automatic annotation (unreviewed entries).

Member: glycine hydroxymethyltransferase (EC 2.1.2.1). Genes: glyA (SAMN05421803_12819, A0A1M6UIV3)
  (6R)-5,10-methylene-5,6,7,8-tetrahydrofolate + glycine + H2O = (6S)-5,6,7,8-tetrahydrofolate + L-serine [RHEA:15481]
Member: methylenetetrahydrofolate reductase (NADH) (EC 1.5.1.54); methylenetetrahydrofolate reductase [NAD(P)H] (EC 1.5.1.20). Genes: SAMN05421803_13521 (A0A1M6VKD5)
  (6S)-5-methyl-5,6,7,8-tetrahydrofolate + NAD(+) = (6R)-5,10-methylene-5,6,7,8-tetrahydrofolate + NADH + H(+) [RHEA:19821]
Member: methylenetetrahydrofolate dehydrogenase (NADP(+)) (EC 1.5.1.5); methenyltetrahydrofolate cyclohydrolase (EC 3.5.4.9). Genes: folD (SAMN05421803_103213, A0A1M6FZU7)
  (6R)-5,10-methylene-5,6,7,8-tetrahydrofolate + NADP(+) = (6R)-5,10-methenyltetrahydrofolate + NADPH [RHEA:22812]
  (6R)-5,10-methenyltetrahydrofolate + H2O = (6R)-10-formyltetrahydrofolate + H(+) [RHEA:23700]

Pathway: tetrahydrofolate interconversion (one-carbon metabolism) in Nocardiopsis flavescens.
